Agmatine biosynthesis in Selaginella moellendorffii

Class: Amine and polyamine biosynthesis. Proteins placed by automatic annotation (unreviewed entries).

Sub-pathway: agmatine from L-arginine
Step 1 of 1: arginine decarboxylase (EC 4.1.1.19). Genes: SELMODRAFT_70229 (D8QPL9), SELMODRAFT_139552 (D8QQK9), SELMODRAFT_144682 (D8R8C1), SELMODRAFT_41652 (D8SKV9)
  L-arginine + H(+) = agmatine + CO2 [RHEA:17641]
